Oxidative Phosphorylation in Rhodopseudomonas palustris JSC 3b
Subsystem of EMBL GEMs Rhodopseudomonas palustris JSC 3b, a genome-scale metabolic model of Rhodopseudomonas palustris JSC 3b. It holds 25 reactions and 25 genes.
The model file names no subsystems; reactions are grouped by the subsystem or pathway that their identifiers have in BiGG, VMH, KEGG or MetaCyc, so a group may be only a fragment of its pathway.

1. Cytochrome c oxidase, synechocystis (2 protons)
   4 H+ [cytosol] + 0.5 O2 [periplasm] + 2 Ferrocytochrome c6 [periplasm] -> 2 H+ [periplasm] + H2O [periplasm] + 2 Ferricytochrome c6 [periplasm]

2. Cytochrome oxidase bd (ubiquinol-8: 2 protons)
   2 H+ [cytosol] + 0.5 O2 [cytosol] + Ubiquinol-8 [cytosol] -> H2O [cytosol] + Ubiquinone-8 [cytosol] + 2 H+ [extracellular space]
   Genes: WP_027276989.1 and WP_027276990.1

3. Cytochrome oxidase bd (ubiquinol-8: 2 protons) (periplasm)
   2 H+ [cytosol] + 0.5 O2 [cytosol] + Ubiquinol-8 [cytosol] -> H2O [cytosol] + Ubiquinone-8 [cytosol] + 2 H+ [periplasm]
   Genes: (WP_027276989.1 and WP_027276990.1) or (WP_027279039.1 and WP_027279040.1)

4. Glycerol-3-phosphate dehydrogenase (ubiquinone-8)
   Glycerol 3-phosphate + Ubiquinone-8 -> Dihydroxyacetone phosphate + Ubiquinol-8  (cytosol)
   Genes: WP_027279073.1

5. Glucose dehydrogenase (ubiquinone-8 as acceptor) (periplasm)
   Ubiquinone-8 [cytosol] + D-Glucose [periplasm] + H2O [periplasm] -> Ubiquinol-8 [cytosol] + D-Gluconate [periplasm] + H+ [periplasm]
   Genes: WP_080674733.1

6. Hydrogenase (ubiquinone-8: 2 protons)
   2 H+ [cytosol] + H2 [cytosol] + Ubiquinone-8 [cytosol] -> Ubiquinol-8 [cytosol] + 2 H+ [extracellular space]
   Genes: WP_027279452.1 and WP_027279453.1 and WP_027279454.1

7. Hydrogenase (ubiquinone-8: 2 protons) (periplasm)
   2 H+ [cytosol] + H2 [cytosol] + Ubiquinone-8 [cytosol] -> Ubiquinol-8 [cytosol] + 2 H+ [periplasm]
   Genes: WP_027279452.1 and WP_027279453.1 and WP_027279454.1

8. L-Lactate dehydrogenase (ubiquinone), EC 1.1.2.3
   L-Lactate + Ubiquinone-8 -> Pyruvate + Ubiquinol-8  (cytosol)
   Genes: WP_027276376.1

9. NADH dehydrogenase (ubiquinone-8 )
   H+ + NADH + Ubiquinone-8 -> NAD+ + Ubiquinol-8  (cytosol)
   Genes: WP_027277742.1

10. NADPH Quinone Reductase (Ubiquinone-8)
   H+ + NADPH + Ubiquinone-8 -> NADP+ + Ubiquinol-8  (cytosol)
   Genes: WP_027277273.1 or WP_027277956.1

11. NAD transhydrogenase, EC 1.6.1.3
   NAD+ + NADPH -> NADH + NADP+  (cytosol)
   Genes: WP_027276488.1 and WP_027276490.1

12. QRr
   H+ + NADPH + Ubiquinone -> NADP+ + Ubiquinol  (cytosol)
   Genes: WP_027278614.1

13. NAD(P) transhydrogenase, EC 1.6.1.1
   NADH [cytosol] + NADP+ [cytosol] + 2 H+ [extracellular space] -> 2 H+ [cytosol] + NAD+ [cytosol] + NADPH [cytosol]
   Genes: WP_027276488.1 and WP_027276490.1

14. NAD(P) transhydrogenase (periplasm), EC 1.6.1.1
   NADH [cytosol] + NADP+ [cytosol] + 2 H+ [periplasm] -> 2 H+ [cytosol] + NAD+ [cytosol] + NADPH [cytosol]
   Genes: WP_027276488.1 and WP_027276490.1

15. Thioredoxin reductase (NADPH), EC 1.8.1.9
   H+ + NADPH + Oxidized thioredoxin -> NADP+ + Reduced thioredoxin  (cytosol)
   Genes: WP_027276525.1 or WP_027278099.1 or WP_027279110.1 or (WP_027276525.1 and WP_027278966.1) or (WP_027276525.1 and WP_027279110.1)

16. CYO1a
   2 H+ [cytosol] + 2 Ferricytochrome c [cytosol] + Ubiquinol [cytosol] -> 2 H+ [extracellular space] + 2 Ferrocytochrome c C42H53FeN8O6S2 [cytosol] + Ubiquinone [cytosol]

17. CYO1b
   0.5 O2 + 2 Ferrocytochrome c C42H53FeN8O6S2 -> H2O + 2 Ferricytochrome c  (cytosol)
   Genes: WP_027279335.1 and WP_027279336.1 and WP_027279339.1 and WP_027279340.1

18. Cytochrome oxidase bd (menaquinol-8: 2 protons) (periplasm)
   2 H+ [cytosol] + Menaquinol 8 [cytosol] + 0.5 O2 [cytosol] -> H2O [cytosol] + Menaquinone 8 [cytosol] + 2 H+ [periplasm]
   Genes: WP_027276989.1 and WP_027276990.1

19. Hydrogenase (menaquinone8: 2 protons) (periplasm)
   2 H+ [cytosol] + H2 [cytosol] + Menaquinone 8 [cytosol] -> Menaquinol 8 [cytosol] + 2 H+ [periplasm]
   Genes: WP_027279452.1 and WP_027279453.1 and WP_027279454.1

20. L-Lactate dehydrogenase (menaquinone), EC 1.1.2.3
   L-Lactate + Menaquinone 8 -> Menaquinol 8 + Pyruvate  (cytosol)
   Genes: WP_027276376.1

21. NADH dehydrogenase (menaquinone-8 & 0 protons)
   H+ + Menaquinone 8 + NADH -> Menaquinol 8 + NAD+  (cytosol)
   Genes: WP_027278608.1

22. NADPH Quinone Reductase (Menaquinone-8)
   H+ + Menaquinone 8 + NADPH -> Menaquinol 8 + NADP+  (cytosol)
   Genes: WP_027278608.1

23. Hydrogenase (Demethylmenaquinone-8: 2 protons), EC 1.18.99.1
   2-Demethylmenaquinone 8 [cytosol] + 2 H+ [cytosol] + H2 [cytosol] -> 2-Demethylmenaquinol 8 [cytosol] + 2 H+ [extracellular space]
   Genes: WP_027279452.1 and WP_027279453.1 and WP_027279454.1

24. Trimethylamine N-oxide reductase (demethylmenaquinol 8)
   2-Demethylmenaquinol 8 [cytosol] + H+ [extracellular space] + Trimethylamine N-oxide [extracellular space] -> 2-Demethylmenaquinone 8 [cytosol] + H2O [extracellular space] + Trimethylamine [extracellular space]

25. Hydrogenase (Demethylmenaquinone-8: 2 protons) (periplasm), EC 1.18.99.1
   2-Demethylmenaquinone 8 [cytosol] + 2 H+ [cytosol] + H2 [cytosol] -> 2-Demethylmenaquinol 8 [cytosol] + 2 H+ [periplasm]
   Genes: WP_027279452.1 and WP_027279453.1 and WP_027279454.1

Genes: WP_027279335.1, WP_027279336.1, WP_027279339.1, WP_027279340.1, WP_027276989.1, WP_027276990.1, WP_027279039.1, WP_027279040.1, WP_027279073.1, WP_080674733.1, WP_027279452.1, WP_027279453.1, WP_027279454.1, WP_027276376.1, WP_027278608.1, WP_027277742.1, WP_027277273.1, WP_027277956.1, WP_027276488.1, WP_027276490.1, WP_027278614.1, WP_027276525.1, WP_027278099.1, WP_027279110.1, WP_027278966.1